# Carbohydrate metabolism > starch metabolism > degradation > sugar translocation > maltose transporter

Organism: Arabidopsis thaliana
Source: MapMan bin assignment (Mercator4 X4, Ensembl Plants 39)

Genes assigned to this bin (2):
- RCP1 (root cap 1 (RCP1))
- AT5G17523 (maltose excess-like protein)

Identifier: 3.2.2.4.1
Parent bin: Carbohydrate metabolism > starch metabolism > degradation > sugar translocation
